Glutathione biosynthesis in Candidatus Accumulibacter cognatus

Class: Sulfur metabolism. Proteins placed by automatic annotation (unreviewed entries).

Sub-pathway: glutathione from L-cysteine and L-glutamate
Step 2 of 2: glutathione synthase (EC 6.3.2.3). Genes: gshB (AW06_000602, A0A080M9V0)
  gamma-L-glutamyl-L-cysteine + glycine + ATP = glutathione + ADP + phosphate + H(+) [RHEA:13557]
